Glycine biosynthesis I

Organism: Gossypium raimondii
Source: Plant Reactome R-GRA-1119311; GO: glycine biosynthetic process (GO:0006545)

Inferred computationally, by protein orthology, from the curated rice pathway; names of forms and residue numbers follow that pathway's proteins.

Part of: Amino acid biosynthesis

Steps:

Reaction 1: Glycine hydroxymethyltransferase
Equation: L-Ser + THF -> 5,10-methylene-THF + Gly + H2O
Location: cytosol
Enzyme or catalyst: Homologues of SHMT [mitochondrial matrix], glycine hydroxymethyltransferase activity (EC 2.1.2.1)
Where:
  L-Ser = L-serine zwitterion
  THF = (6S)-5,6,7,8-tetrahydrofolate(2-)
  5,10-methylene-THF = (6R)-5,10-methylenetetrahydrofolic acid
  Gly = glycine zwitterion
  Homologues of SHMT = any of LOC105797199, LOC105779388, LOC105795291, LOC105769598
Follows, from another pathway: dihydrofolate reductase (in Tetrahydrofolate biosynthesis I)
Leads on, in another pathway, to: folylpolyglutamate synthetase (in Folate polyglutamylation I); Formate--tetrahydrofolate ligase (in Folate polyglutamylation I); a 5,10-methylene-tetrahydrofolate+L-glutamate+ATP->a 5,10-methylene-tetrahydrofolate+phosphate+ADP (in Folate polyglutamylation I)

Participating genes (4): LOC105769598, LOC105779388, LOC105795291, LOC105797199